Energy metabolism
Organism: Canis familiaris. WikiPathways WP1541.
This pathway was inferred from Homo sapiens pathway WP1541.gpml (WP1541_r141630) with a 89.0% conversion rate.
Classified as: energy metabolic pathway

"The PPARGC1A protein is a transcriptional coactivator that regulates the genes involved in energy metabolism. This protein interacts with the nuclear receptor PPARG, which permits the interaction of this protein with multiple transcription factors. This protein can interact with, and regulate the activities of, cAMP response element binding protein (CREB) and nuclear respiratory factors (NRFs). It provides a direct link between external physiological stimuli and the regulation of mitochondrial  biogenesis, and is a major factor that regulates muscle fiber type determination. This protein may be also involved in controlling blood pressure, regulating cellular cholesterol homoeostasis, and the development of obesity." 
Description source: Wikipedia

Proteins on this pathway have targeted assays available via the CPTAC Assay Portal

Interactions:
- SIRT3 -> (PRKAB1, PRKAB2, PRKAA1, PRKAA2)
- SIRT3 -> CREB1
- CREB1 -> PPARGC1A
- PPARGC1A -> PPARGC1A
- (PRKAG3, PRKAG1, PRKAG2) -> PPARGC1A
- CAMK2G -> (MEF2D, MEF2A, MEF2B, MEF2C)
- (MEF2D, MEF2A, MEF2B, MEF2C) binds CREB1:PPARGC1A:ATF2 complex
- (MEF2D, MEF2A, MEF2B, MEF2C) binds PPARGC1A
- PPARGC1A -> ESRRA
- ESRRA -> PPARGC1A
- ESRRA -> Unknown transcription factors
- Unknown transcription factors drives transcription or translation of GABPA
- GABPA -> PPARGC1A
- GABPA binds PPARGC1A
- MAPK14 -| MYBBP1A
- MAPK14 -> (MEF2D, MEF2A, MEF2B, MEF2C)
- MYBBP1A -| CREB1:PPARGC1A:ATF2 complex
- MYBBP1A -> CREB1:PPARGC1A:ATF2 complex
- MYBBP1A -> (MEF2D, MEF2A, MEF2B, MEF2C)
- PPARGC1A -> PPARGC1A (catalysed by GSK3B)
- (PPP3CA, PPP3R1, PPP3CB, PPP3CC, PPP3R2) -> (MEF2D, MEF2A, MEF2B, MEF2C)
- FOXO3 -> FOXO3
- FOXO3 -> Muscular atrophy
- SIRT1 -> PPARGC1A (also taking part, side not shown in the drawing: Acetyl)
- ATF2 drives transcription or translation of PPARGC1A
- CAMK4 -> CREB1
- PPARGC1A -| FOXO3
- PPARGC1A is linked to FOXO1
- HDAC1 -> HDAC1 (catalysed by CAMK4)
- HDAC1 -| (MEF2D, MEF2A, MEF2B, MEF2C)
- Unknown transcription factors drives transcription or translation of (TFB1M, TFB2M, TFAM)
- Unknown transcription factors drives transcription or translation of NRF1
- NRF1 binds PPARGC1A
- NRF1 binds PPRC1
- Unknown transcription factors drives transcription or translation of (TFAM, TFB2M, TFB1M)
- Unknown transcription factors drives transcription or translation of (TFB1M, TFB2M)
- EP300:PPARG:PPARGC1A:MED1:NCOA1 complex drives transcription or translation of Transcription nuclear encoded genes
- PPARA:PPARD complex drives transcription or translation of UCP3
- PPARGC1A drives transcription or translation of Post-transcriptional modification (promoted by PRMT1)
- Unknown Transcription Factors drives transcription or translation of UCP2
- PPARG:RXRA:PPARA:PPARGC1A complex drives transcription or translation of Genes of mitochondrial fatty acid oxidation enzymes
- Unknown transcription factors drives transcription or translation of PPARGC1A

Also drawn, without a connecting line: PPARGC1A; PPARGC1B; PPARA; PPARD; PPARG

Genes and proteins (47): PPARG, TFAM, PPP3CA, PPARGC1A, PPARA, PPP3R1, PPP3CB, PRKAG3, EP300, GSK3B, PRKAB1, RXRA, PPARD, TFB1M, MEF2D, CREB1, PRKAB2, TFB2M, UCP2, NRF1, PRKAA1, MAPK14, MEF2A, FOXO1, GABPA, HDAC1, MEF2B, ESRRA, MYBBP1A, FOXO3, PRKAG1, ATF2, CAMK4, MEF2C, PPRC1, MED1, PPP3CC, SIRT1, UCP3, PPARGC1B, CAMK2G, PRMT1, SIRT3, PRKAG2, PPP3R2, PRKAA2, NCOA1

Metabolites: Acetyl

Diagram labels: CYTOPLASM; NUCLEUS; Imported to mitochondria; Pre-initiation complex
Notes on components:
- Acetyl: Changed ID to acetyl leaving group.